# STXBP6
Organism: Homo sapiens

Predicted complexes listed under this subunit:
1. STXBP6, ALS2 [hu.MAP2]
2. ALS2CL, STXBP6, ALS2 [hu.MAP3]